Organism: Anaeromicrobium sediminis. Proteins placed by automatic annotation (unreviewed entries).

Sub-pathway: sn-glycerol 3-phosphate from glycerol
Step 1 of 1: glycerol kinase (EC 2.7.1.30). Genes: glpK (CCE28_21445, A0A267M8M5)
  glycerol + ATP = sn-glycerol 3-phosphate + ADP + H(+) [RHEA:21644]

Pathway: glycerol degradation via glycerol kinase pathway (polyol metabolism) in Anaeromicrobium sediminis.
